NTN1
Organism: Homo sapiens

Predicted complexes listed under this subunit:
1. NTN1, ADORA2B, DCC [CFinder, Compleat]